Aeromonas_bestiarum_S12_bc12_testmultiplegenomes (TheMEMOLab/SalmonMicrobialGenomeAtlas_SMGA): Glycerophospholipid metabolism
Organism: Aeromonas bestiarum
5 reactions and 5 genes.
The model file names no subsystems; reactions are grouped by the subsystem or pathway that their identifiers have in BiGG, VMH, KEGG or MetaCyc, so a group may be only a fragment of its pathway.

1. sn Glycero 3 phosphocholine glycerophosphohydrolase, EC 3.1.4.2, 3.1.4.46
   H2O + Sn-Glycero-3-phosphocholine -> H+ + Glycerol 3-phosphate + Choline  (cytosol)
   Genes: Aeromonas_bestiarum_S12_bc12__testmultiplegenomes.RAST.CDS.1051

2. sn Glycerol 3 phosphate NAD plus 2 oxidoreductase, EC 1.1.1.8, 1.1.1.94
   Nicotinamide adenine dinucleotide + Glycerol 3-phosphate <-> H+ + Nicotinamide adenine dinucleotide - reduced + Dihydroxyacetone phosphate  (cytosol)
   Genes: Aeromonas_bestiarum_S12_bc12__testmultiplegenomes.RAST.CDS.4207

3. sn Glycerol 3 phosphate NADP plus 2 oxidoreductase, EC 1.1.1.94
   Nicotinamide adenine dinucleotide phosphate + Glycerol 3-phosphate <-> H+ + Nicotinamide adenine dinucleotide phosphate - reduced + Dihydroxyacetone phosphate  (cytosol)
   Genes: Aeromonas_bestiarum_S12_bc12__testmultiplegenomes.RAST.CDS.4207

4. sn Glycerol 3 phosphate acceptor 2 oxidoreductase, EC 1.1.5.3, 1.1.99.5
   H+ + Flavin adenine dinucleotide oxidized + Glycerol 3-phosphate <-> Flavin adenine dinucleotide reduced + Dihydroxyacetone phosphate  (cytosol)
   Genes: Aeromonas_bestiarum_S12_bc12__testmultiplegenomes.RAST.CDS.1942 or Aeromonas_bestiarum_S12_bc12__testmultiplegenomes.RAST.CDS.1941 or Aeromonas_bestiarum_S12_bc12__testmultiplegenomes.RAST.CDS.2673

5. sn Glycero 3 phosphoethanolamine glycerophosphohydrolase, EC 3.1.4.2, 3.1.4.46
   H2O + Sn-Glycero-3-phosphoethanolamine -> H+ + Glycerol 3-phosphate + Ethanolamine  (cytosol)
   Genes: Aeromonas_bestiarum_S12_bc12__testmultiplegenomes.RAST.CDS.1051